ammonia assimilation cycle II

Organism: Oryza sativa japonica
Source: OryzaCyc PMN 17 (computationally predicted pathway/genome database)

Identifier: PWY-6964
Pathway class: Ammonia Assimilation
Part of: superpathway of ammonia assimilation (plants)
References: PMID 11912240

Summary:
Supporting evidence for this pathway in Oryza sativa Japonica Group: This pathway is on the list of Common Viridiplantae Pathways (CVP) generated for the COMET project, which includes pathways that are thought to be present in all or most Viridiplantae species including algae. All UPP pathways are automatically imported into databases regardless of Pathologic predictions. Summary from MetaCyc: The primary nitrogen assimilation routes in photosynthetic eukaryotes and prokaryotes are nitrogen fixation, nitrate assimilation, and ammonia assimilation. Ammonia is liberated by photorespiration, protein and amino acid metabolism, and the breakdown of nitrogen transport compounds. The rate of ammonia generation during photorespiration is about 10 times the rate of nitrate assimilation. The ammonia released from photorespiration is immediately re-assimilated via the ammonia assimilation cycle. The net result of this cycle is the conversion of one molecule of ammonia to one molecule of glutamate at the expense of one ATP molecule. The pathway includes two steps catalyzed by glutamine synthetase (GS) and glutamate synthase (also known as glutamine oxoglutarate aminotansferase or GOGAT), and thus is often referred to as the GS/GOGAT pathway. Two types of GOGAT are known in photosynthetic organisms - NADH-dependent, and ferredoxin-dependent. NADH-GOGAT is found in the nucleus of vascular plants, fungi, and diatoms (see ammonia assimilation cycle I). The ferredoxin-dependent enzyme is only found in Cyanobacteria and photosynthetic eukaryotes (this pathway). An NADPH-dependent version of GOGAT is found in non-photosynthetic bacteria and archaea (see ammonia assimilation cycle III).

Reaction steps:
1. ammonium + L-glutamate + ATP => H+ + L-glutamine + ADP + phosphate (EC 6.3.1.2; GLUTAMINESYN-RXN)
   enzyme: glutamine synthetase, encoded by Os03g0223400, Os03g0712800, Os02g0735200, Os04g0659100
2. 2-oxoglutarate + L-glutamine + 2 Reduced-ferredoxins + 2 H+ => 2 L-glutamate + 2 Oxidized-ferredoxins (EC 1.4.7.1; GLUTAMATE-SYNTHASE-FERREDOXIN-RXN)
   enzyme: glutamate synthase (ferredoxin), encoded by Os07g0658400

Genes (5): Os03g0223400, Os03g0712800, Os02g0735200, Os04g0659100, Os07g0658400
